Fructose and mannose metabolism - Limnobacter thiooxidans
KEGG pathway lto00051
Organism: Limnobacter thiooxidans (Prokaryotes > Bacteria > Betaproteobacteria > Limnobacter)
Derived from the reference map by orthology, which does not show that the pathway is active here.
Class: Metabolism > Carbohydrate metabolism

GDP-Man biosynthesis, Fru-6P => GDP-Man (module M01000, complete in this genome)
1) D-Fructose 6-phosphate <=> D-Mannose 6-phosphate. D-Mannose 6-phosphate <=> D-Fructose 6-phosphate (R00772, EC 5.3.1.8). Catalysed by mannose-1-phosphate guanylyltransferase / mannose-6-phosphate isomerase: RGQ30_02920.
2) D-Mannose 6-phosphate <=> D-Mannose 1-phosphate (R01818, EC 5.4.2.8). Catalysed by phosphomannomutase / phosphoglucomutase: RGQ30_25880.
3) D-Mannose 1-phosphate => GDP-mannose. GTP + D-Mannose 1-phosphate <=> Diphosphate + GDP-mannose (R00885, EC 2.7.7.13). Catalysed by mannose-1-phosphate guanylyltransferase / mannose-6-phosphate isomerase: RGQ30_02920.

GDP-L-Fuc biosynthesis, GDP-Man => GDP-L-Fuc (module M01016, complete in this genome)
1) GDP-mannose => GDP-4-dehydro-6-deoxy-D-mannose. GDP-mannose <=> GDP-4-dehydro-6-deoxy-D-mannose + H2O (R00888, EC 4.2.1.47). Catalysed by GDPmannose 4,6-dehydratase: gmd (RGQ30_02890).
2) GDP-4-dehydro-6-deoxy-D-mannose => GDP-L-fucose. GDP-L-fucose + NADP+ <=> GDP-4-dehydro-6-deoxy-D-mannose + NADPH + H+ (R05692, EC 1.1.1.271). Catalysed by GDP-L-fucose synthase: RGQ30_02900.

Further reactions
* D-Fructose 1,6-bisphosphate => D-Fructose 6-phosphate. D-Fructose 1,6-bisphosphate + H2O <=> D-Fructose 6-phosphate + Orthophosphate (R00762, EC 3.1.3.11). Catalysed by fructose-1,6-bisphosphatase I: RGQ30_07780.
* D-Fructose 1,6-bisphosphate <=> D-Glyceraldehyde 3-phosphate. D-Fructose 1,6-bisphosphate <=> Glycerone phosphate + D-Glyceraldehyde 3-phosphate (R01068, EC 4.1.2.13). Catalysed by fructose-bisphosphate aldolase, class II: fba (RGQ30_07300).
* D-Glyceraldehyde 3-phosphate <=> Glycerone phosphate (R01015, EC 5.3.1.1). Catalysed by triosephosphate isomerase (TIM): tpiA (RGQ30_12370).
* D-Fructose 1-phosphate <=> Glycerone phosphate + D-Glyceraldehyde (R02568, EC 4.1.2.13). Catalysed by fructose-bisphosphate aldolase, class II: fba.
* D-Mannose => D-Mannose 6-phosphate. Protein N(pi)-phospho-L-histidine + D-Mannose <=> Protein histidine + D-Mannose 6-phosphate (R02630, EC 2.7.1.191). Catalysed by mannose PTS system EIIA component: RGQ30_29790.

Modules complete in this genome
* GDP-L-Fuc biosynthesis, GDP-Man => GDP-L-Fuc (M01016)
* GDP-Man biosynthesis, Fru-6P => GDP-Man (M01000)
